Pathway: Other types of O-glycan biosynthesis - Styela clava (leathery sea squirt)
KEGG pathway sclv00514
Organism: Styela clava (leathery sea squirt) (Eukaryotes > Animals > other Chordates > Tunicates)
Projected from a reference pathway through KEGG orthologs, so not all of it need apply to this organism.
Class: Metabolism > Glycan biosynthesis and metabolism

## Reactions
* UDP-alpha-D-galactose + Procollagen 5-hydroxy-L-lysine <=> UDP + 5-(D-Galactosyloxy)-L-lysine-procollagen (R03380, EC 2.4.1.50). Catalysed by collagen beta-1,O-galactosyltransferase: 120325913, 120329003, 120331257, 120346167, 120346484; lysyl hydroxylase/galactosyltransferase/glucosyltransferase: 120344031.
* UDP-glucose + 5-(D-Galactosyloxy)-L-lysine-procollagen <=> UDP + 1,2-D-Glucosyl-5-D-(galactosyloxy)-L-lysine-procollagen (R04491, EC 2.4.1.66). Catalysed by lysyl hydroxylase/galactosyltransferase/glucosyltransferase: 120344031.
* UDP-N-acetyl-D-galactosamine + [Protein]-L-serine <=> UDP + Tn antigen (R05907, EC 2.4.1.41). Catalysed by polypeptide N-acetylgalactosaminyltransferase: 120329582, 120330061, 120330953, 120332168, 120332974, 120340349, 120340702, 120341227, 120346357, 120348592.
* UDP-D-galactose + Tn antigen <=> UDP + Thomsen-Friedenreich antigen (R05908, EC 2.4.1.122). Catalysed by glycoprotein-N-acetylgalactosamine 3-beta-galactosyltransferase: 120330050, 120339490, 120339667, 120347573.
* Dolichyl phosphate D-mannose + [Protein]-L-serine <=> Dolichyl phosphate + G13027 (R07620, EC 2.4.1.109). Catalysed by dolichyl-phosphate-mannose-protein mannosyltransferase: 120330202, 120342777, 120347642.
* UDP-D-xylose + G13051 <=> UDP + G03532 (R09290, EC 2.4.2.42). Catalysed by UDP-D-xylose:beta-D-glucoside alpha-1,3-D-xylosyltransferase: 120326302, 120327206, 120336307, 120345660, 120345946.
* GDP-L-fucose + [Protein]-L-serine <=> GDP + G13052 (R09295, EC 2.4.1.221). Catalysed by peptide-O-fucosyltransferase: 120329875, 120332208, 120337700, 120341253.
* UDP-N-acetyl-D-glucosamine + G13052 <=> UDP + G13053 (R09296, EC 2.4.1.222). Catalysed by fringe: 120342216, 120344217.
* UDP-D-galactose + G13053 <=> UDP + G13054 (R09299, EC 2.4.1.-). Catalysed by beta-1,4-galactosyltransferase 1: 120330046, 120330214, 120340941, 120341050, 120343172; beta-1,4-galactosyltransferase 2: 120329201, 120329647, 120330942, 120330957, 120331029, 120331072, 120331073, 120333694, 120341047, 120342054, 120342359, 120342426, 120343041, 120343171, 120343369.
* UDP-N-acetyl-D-glucosamine + [Protein]-L-serine <=> UDP + G12573 (R09304, EC 2.4.1.255). Catalysed by protein O-GlcNAc transferase: 120338838; EGF domain-specific O-GlcNAc transferase: 120338843, 120339835.
* UDP-D-glucose + [Protein]-L-serine <=> UDP + G13051 (R09315, EC 2.4.1.376). Catalysed by EGF-domain serine glucosyl/xylosyltransferase: 120330062.
* UDP-D-glucose + G13052 <=> UDP + G10981 (R09316, EC 2.4.1.-). Catalysed by UDP-glucose:O-linked fucose beta-1,3-glucosyltransferase: 120334863.
* UDP-D-xylose + G03532 <=> UDP + G10913 (R12637, EC 2.4.2.62). Catalysed by xylosyl alpha-1,3-xylosyltransferase: 120326789.

## Other genes on the map
* 120342415: alpha-(1,3)-fucosyltransferase 11-like isoform X1 [K11257; EC 2.4.1.221]
